Gut microbiome atlas model msp_0303: D-Glutamine and D-glutamate metabolism
Organism: unclassified Clostridiales 5 (metagenomic species pangenome msp_0303)
3 reactions.
The model file names no subsystems; reactions are grouped by the subsystem or pathway that their identifiers have in BiGG, VMH, KEGG or MetaCyc, so a group may be only a fragment of its pathway.

- L-Glutamate ⇌ D-Glutamate in the cytosol. L-Glutamate racemase (EC 5.1.1.3), no gene assigned.
- ATP + D-Glutamate + UDP-N-acetylmuramoyl-L-alanine → ADP + Phosphate + H+ + UDP-N-acetylmuramoyl-L-alanyl-D-glutamate in the cytosol. UDP-N-acetylmuramoyl-L-alanine:D-glutamate ligase(ADP-forming) (EC 6.3.2.9), no gene assigned.
- ATP + L-Alanine + UDP-MurNAc → ADP + Phosphate + H+ + UDP-N-acetylmuramoyl-L-alanine in the cytosol. UDP-N-acetylmuramate:L-alanine ligase (ADP-forming) (EC 6.3.2.8), no gene assigned.